Isopentenyl diphosphate biosynthesis via DXP pathway in Mucisphaera calidilacus

Class: Isoprenoid biosynthesis. Proteins placed by automatic annotation (unreviewed entries).

Sub-pathway: isopentenyl diphosphate from 1-deoxy-D-xylulose 5-phosphate
Step 1 of 6: 1-deoxy-D-xylulose-5-phosphate reductoisomerase (EC 1.1.1.267). Genes: dxr (Pan265_08290, A0A518BVH4)
  2-C-methyl-D-erythritol 4-phosphate + NADP(+) = 1-deoxy-D-xylulose 5-phosphate + NADPH + H(+) [RHEA:13717]
Step 2 of 6: 2-C-methyl-D-erythritol 4-phosphate cytidylyltransferase (EC 2.7.7.60). Genes: ispD (Pan265_17670, A0A518BY73)
  2-C-methyl-D-erythritol 4-phosphate + CTP + H(+) = 4-CDP-2-C-methyl-D-erythritol + diphosphate [RHEA:13429]
Step 3 of 6: 4-(cytidine 5'-diphospho)-2-C-methyl-D-erythritol kinase (EC 2.7.1.148). Genes: ispE (Pan265_07300, A0A518BV90)
  4-CDP-2-C-methyl-D-erythritol + ATP = 4-CDP-2-C-methyl-D-erythritol 2-phosphate + ADP + H(+) [RHEA:18437]
Step 4 of 6: 2-C-methyl-D-erythritol 2,4-cyclodiphosphate synthase (EC 4.6.1.12). Genes: ispF (Pan265_20070, A0A518BYV6)
  4-CDP-2-C-methyl-D-erythritol 2-phosphate = 2-C-methyl-D-erythritol 2,4-cyclic diphosphate + CMP [RHEA:23864]
Step 5 of 6: (E)-4-hydroxy-3-methylbut-2-enyl-diphosphate synthase (flavodoxin) (EC 1.17.7.3). Genes: ispG (Pan265_14370, A0A518BX95)
  (2E)-4-hydroxy-3-methylbut-2-enyl diphosphate + oxidized [flavodoxin] + H2O + 2 H(+) = 2-C-methyl-D-erythritol 2,4-cyclic diphosphate + reduced [flavodoxin] [RHEA:43604]
Step 6 of 6: 4-hydroxy-3-methylbut-2-enyl diphosphate reductase (EC 1.17.7.4). Genes: ispH (Pan265_11660, A0A518BWG8)
  isopentenyl diphosphate + 2 oxidized [2Fe-2S]-[ferredoxin] + H2O = (2E)-4-hydroxy-3-methylbut-2-enyl diphosphate + 2 reduced [2Fe-2S]-[ferredoxin] + 2 H(+) [RHEA:24488]
  dimethylallyl diphosphate + 2 oxidized [2Fe-2S]-[ferredoxin] + H2O = (2E)-4-hydroxy-3-methylbut-2-enyl diphosphate + 2 reduced [2Fe-2S]-[ferredoxin] + 2 H(+) [RHEA:24825]
